Organism: Candidatus Pelagibacter ubique HTCC1062. Proteins placed by automatic annotation (unreviewed entries).

Sub-pathway: L-threonine from L-aspartate
Step 1 of 5: aspartate kinase (EC 2.7.2.4). Genes: lysC (SAR11_0516, Q4FNA1)
  L-aspartate + ATP = 4-phospho-L-aspartate + ADP [RHEA:23776]
Step 2 of 5: aspartate-semialdehyde dehydrogenase (EC 1.2.1.11). Genes: asd (SAR11_0245, Q4FP22)
  L-aspartate 4-semialdehyde + phosphate + NADP(+) = 4-phospho-L-aspartate + NADPH + H(+) [RHEA:24284]
Step 4 of 5: homoserine kinase (EC 2.7.1.39). Genes: thrB (SAR11_0125, Q4FPE0)
  L-homoserine + ATP = O-phospho-L-homoserine + ADP + H(+) [RHEA:13985]

Not placed at a step:
Other members. Genes: hom (SAR11_1025, Q4FLV7)

Pathway: L-threonine biosynthesis (amino-acid biosynthesis) in Candidatus Pelagibacter ubique HTCC1062.
